Organism: Oryza sativa ssp. indica
Source: MapMan bin assignment (PLAZA 5.0)

Genes assigned to this bin (17):
OsR498G0917973100.01, OsR498G1019141000.01, OsR498G0101403700.01, OsR498G0917973500.01, OsR498G0612812000.01, OsR498G0305069200.01, OsR498G1019196900.01, OsR498G0611602200.01, OsR498G1019140600.01, OsR498G0205028700.01, OsR498G0203227300.01, OsR498G1017994900.01, OsR498G0202986300.01, OsR498G0203227000.01, OsR498G0611757800.01, OsR498G0611673200.01, OsR498G0204905900.01

MapMan bin: Protein modification > phosphorylation > TKL protein kinase superfamily > RLCK-IX receptor-like protein kinase families > receptor-like protein kinase (RLCK-IXb)
Identifier: 18.4.1.39.2
Parent bin: Protein modification > phosphorylation > TKL protein kinase superfamily > RLCK-IX receptor-like protein kinase families
